Non-phosphorylated Entner-Doudoroff pathway in Paraliobacillus zengyii X-1125

Genome GCF_003268595.1 (Bacilli); 7 of 11 orthologous groups present.

- Gdh, Glucose 1-dehydrogenase (COG1063; EC 1.1.1.47): DM447_RS09800 (WP_112181054.1, 377 aa)
- Gld, Glucose 1-dehydrogenase (COG2303; EC 1.1.5.9): DM447_RS02630 (WP_112179767.1, 561 aa)
- GntF, Gluconate kinase (COG1070; EC 2.7.1.12): DM447_RS03250 (WP_112179879.1, 532 aa), DM447_RS03995 (WP_112179994.1, 492 aa), DM447_RS09335 (WP_198663109.1, 515 aa), DM447_RS14395 (WP_112181881.1, 498 aa)
- Gad, Gluconate dehydratase (COG4948; EC 4.2.1.39): DM447_RS16240 (WP_112182769.1, 361 aa)
- CutA, Glyceraldehyde dehydrogenase large chain (COG1529; EC 1.2.99.8): DM447_RS17125 (WP_112182395.1, 759 aa)
- CutB, Glyceraldehyde dehydrogenase medium chain (COG1319; EC 1.2.99.8): DM447_RS17130 (WP_112182396.1, 308 aa)
- CutC, Glyceraldehyde dehydrogenase small chain (COG2080; EC 1.2.99.8): DM447_RS17120 (WP_112182394.1, 166 aa)
Not found in this genome: Gnl (COG3386), GntK (COG3265), GckA (COG2379), GarK (COG1929)
